MapMan bin: Protein biosynthesis > ribosome biogenesis > large ribosomal subunit (LSU) > LSU proteome > component RPL29
Species: Secale cereale
Database: MapMan bin assignment (PLAZA 5.0)
Identifier: 17.1.2.1.30
Parent bin: Protein biosynthesis > ribosome biogenesis > large ribosomal subunit (LSU) > LSU proteome

Genes assigned to this bin (1):
- GWHGASIY003081
